Glutathione metabolism in Pseudooceanicola batsensis HTCC2597

Class: Sulfur metabolism. Proteins placed by automatic annotation (unreviewed entries).

Member: gamma-glutamyltransferase (EC 2.3.2.2); glutathione gamma-glutamate hydrolase (EC 3.4.19.13). Genes: OB2597_12051 (A3TWI0)
  an N-terminal (5-L-glutamyl)-[peptide] + an alpha-amino acid = 5-L-glutamyl amino acid + an N-terminal L-alpha-aminoacyl-[peptide] [RHEA:23904]
  an S-substituted glutathione + H2O = an S-substituted L-cysteinylglycine + L-glutamate [RHEA:59468]
  glutathione + H2O = L-cysteinylglycine + L-glutamate [RHEA:28807]
Member: glutathione gamma-glutamate hydrolase (EC 3.4.19.13); gamma-glutamyltransferase (EC 2.3.2.2). Genes: OB2597_09454 (A3TV13)
  an S-substituted glutathione + H2O = an S-substituted L-cysteinylglycine + L-glutamate [RHEA:59468]
  an N-terminal (5-L-glutamyl)-[peptide] + an alpha-amino acid = 5-L-glutamyl amino acid + an N-terminal L-alpha-aminoacyl-[peptide] [RHEA:23904]
  glutathione + H2O = L-cysteinylglycine + L-glutamate [RHEA:28807]
